Pathway: Polyketide sugar unit biosynthesis - Arcanobacterium pinnipediorum
KEGG pathway apii00523
Organism: Arcanobacterium pinnipediorum (Prokaryotes > Bacteria > Actinomycetota > Arcanobacterium)
Derived from the reference map by orthology, which does not show that the pathway is active here.
Class: Metabolism > Metabolism of terpenoids and polyketides

## dTDP-L-Rha biosynthesis, Glc-1P => dTDP-L-Rha (module M00793, complete in this genome)
Step 1: D-Glucose 1-phosphate => dTDP-glucose. dTTP + D-Glucose 1-phosphate <=> Diphosphate + dTDP-glucose (R02328, EC 2.7.7.24). Catalysed by glucose-1-phosphate thymidylyltransferase: rfbA (NG665_00295).
Step 2: dTDP-glucose => dTDP-4-oxo-6-deoxy-D-glucose. dTDP-glucose <=> dTDP-4-oxo-6-deoxy-D-glucose + H2O (R06513, EC 4.2.1.46). Catalysed by dTDP-glucose 4,6-dehydratase: rfbB (NG665_00185).
Step 3: dTDP-4-oxo-6-deoxy-D-glucose <=> dTDP-4-dehydro-beta-L-rhamnose (R06514, EC 5.1.3.13). Catalysed by dTDP-4-dehydrorhamnose 3,5-epimerase: NG665_00285.
Step 4: dTDP-4-dehydro-beta-L-rhamnose => dTDP-L-rhamnose. dTDP-L-rhamnose + NADP+ <=> dTDP-4-dehydro-beta-L-rhamnose + NADPH + H+ (R02777, EC 1.1.1.133). Catalysed by dTDP-4-dehydrorhamnose reductase: rfbD (NG665_00270).

## Modules complete in this genome
dTDP-L-Rha biosynthesis, Glc-1P => dTDP-L-Rha (M00793)
